Organism: Novosphingobium resinovorum. Proteins placed by automatic annotation (unreviewed entries).

Sub-pathway: L-glutamate from L-proline
Step 2 of 2: L-glutamate gamma-semialdehyde dehydrogenase (EC 1.2.1.88); proline dehydrogenase (EC 1.5.5.2). Genes: putA (BES08_00805, A0A1D8A012)
  L-glutamate 5-semialdehyde + NAD(+) + H2O = L-glutamate + NADH + 2 H(+) [RHEA:30235]
  L-proline + a quinone = (S)-1-pyrroline-5-carboxylate + a quinol + H(+) [RHEA:23784]

Pathway: L-proline degradation into L-glutamate (amino-acid degradation) in Novosphingobium resinovorum.
